Organism: Solanum tuberosum
Source: MapMan bin assignment (Mercator4 v7, UniTato)

Molecular *(P58/ERdj6) (2):
Soltu.DM.09G006040 Soltu.DM.12G021300

Molecular *(ERdj3a) (1):
Soltu.DM.09G008690

Molecular *(ERdj7) (1):
Soltu.DM.02G019750

MapMan bin: Protein homeostasis > protein quality control > ER Quality Control (ERQC) machinery > BiP chaperone system > ATPase-stimulating co-chaperone activities
Identifier: 19.1.1.2.2
Parent bin: Protein homeostasis > protein quality control > ER Quality Control (ERQC) machinery > BiP chaperone system
Child terms with annotated genes: Protein homeostasis > protein quality control > ER Quality Control (ERQC) machinery > BiP chaperone system > ATPase-stimulating co-chaperone activities > molecular co-chaperone *(P58/ERdj6) (2); Protein homeostasis > protein quality control > ER Quality Control (ERQC) machinery > BiP chaperone system > ATPase-stimulating co-chaperone activities > molecular co-chaperone *(ERdj3a) (1); Protein homeostasis > protein quality control > ER Quality Control (ERQC) machinery > BiP chaperone system > ATPase-stimulating co-chaperone activities > molecular co-chaperone *(ERdj7) (1)
